A KEGG organism pathway
Organism: Pseudomonas versuta (Prokaryotes > Bacteria > other Gammaproteobacteria > Pseudomonas)
Derived from the reference map by orthology, which does not show that the pathway is active here.

[Genes]
AOC04_15380: single-stranded-DNA-specific exonuclease RecJ [K07462; EC 3.1.-.-]
AOC04_22815: single-stranded DNA-binding protein [K03111]
AOC04_20240: recombinase RecF [K03629]
AOC04_15555: DNA repair protein RecO [K03584]
recR (AOC04_05015): recombination protein RecR [K06187]
AOC04_02165: recombinase RecA [K03553]
AOC04_20930: DNA polymerase I [K02335; EC 2.7.7.7]
AOC04_13920: ATP-dependent DNA helicase RuvA [K03550]
ruvB (AOC04_13915): ATP-dependent DNA helicase RuvB [K03551; EC 5.6.2.4]
AOC04_13925: crossover junction endodeoxyribonuclease RuvC [K01159; EC 3.1.21.10]
AOC04_20750: ATP-dependent DNA helicase RecG [K03655; EC 5.6.2.4]
AOC04_17325: exodeoxyribonuclease V subunit beta [K03582; EC 3.1.11.5]
AOC04_17330: exodeoxyribonuclease V subunit gamma [K03583; EC 3.1.11.5]
AOC04_17320: exodeoxyribonuclease V subunit alpha [K03581; EC 3.1.11.5]
AOC04_15080: DNA polymerase III subunit alpha [K02337; EC 2.7.7.7]
AOC04_20235: DNA polymerase III subunit beta [K02338; EC 2.7.7.7]
AOC04_05005: DNA polymerase III subunit gamma/tau [K02343; EC 2.7.7.7]
AOC04_23185: DNA polymerase III subunit delta [K02340; EC 2.7.7.7]
AOC04_03165: DNA polymerase III subunit delta' [K02341; EC 2.7.7.7]
AOC04_00140: DNA polymerase III subunit epsilon [K02342; EC 2.7.7.7]
AOC04_13635: DNA polymerase III subunit epsilon [K02342; EC 2.7.7.7]
AOC04_22145: DNA polymerase III subunit epsilon [K02342; EC 2.7.7.7]
AOC04_15595: DNA polymerase III subunit chi [K02339; EC 2.7.7.7]
AOC04_18700: primosomal protein N' [K04066; EC 5.6.2.4]

This pathway is Homologous recombination - Pseudomonas versuta.
KEGG pathway ppsy03440
Class: Genetic Information Processing > Replication and repair
